FoF1-type ATP synthase in Paraglaciecola psychrophila 170

Genome GCF_000347635.1 (Gammaproteobacteria); 9 of 12 orthologous groups present.

- AtpA, FoF1-type ATP synthase, alpha subunit (COG0056; EC 7.1.2.2): C427_RS23770 (WP_007634680.1, 513 aa)
- AtpD, FoF1-type ATP synthase, beta subunit (COG0055; EC 7.1.2.2): C427_RS23760 (WP_007634675.1, 461 aa)
- AtpG, FoF1-type ATP synthase, gamma subunit (COG0224; EC 7.1.2.2): C427_RS23765 (WP_007634677.1, 286 aa)
- AtpH, FoF1-type ATP synthase, delta subunit (COG0712; EC 7.1.2.2): C427_RS23775 (WP_007634682.1, 177 aa)
- AtpC, FoF1-type ATP synthase, epsilon subunit (COG0355; EC 7.1.2.2): C427_RS23755 (WP_007634674.1, 137 aa)
- AtpB, FoF1-type ATP synthase, membrane subunit a (COG0356; EC 7.1.2.2): C427_RS23790 (WP_007634686.1, 266 aa)
- AtpF, FoF1-type ATP synthase, membrane subunit b or b' (COG0711; EC 7.1.2.2): C427_RS23780 (WP_007634684.1, 156 aa)
- AtpE, FoF1-type ATP synthase, membrane subunit c/Archaeal/vacuolar-type H+-ATPase, subunit K (COG0636; EC 7.1.2.2): C427_RS23785 (WP_007634685.1, 79 aa)
- AtpI, FoF1-type ATP synthase accessory protein AtpI (COG3312; EC 7.1.2.2): C427_RS23795 (WP_007634687.1, 132 aa)
Not found in this genome: AtpZ (COG5336), Atp1 (COG5756), AtpR (COG5757)
